alpha-Linolenic acid metabolism - Nocardia otitidiscaviarum
KEGG pathway nod00592
Organism: Nocardia otitidiscaviarum (Prokaryotes > Bacteria > Actinomycetota > Nocardia)
Genes are placed on KEGG's reference pathway by orthology. The organism may not use every step.
Class: Metabolism > Lipid metabolism

Reactions
* OPC8-CoA => trans-2-Enoyl-OPC8-CoA. OPC8-CoA + FAD <=> trans-2-Enoyl-OPC8-CoA + FADH2 (R07888, EC 1.3.3.6). Catalysed by acyl-CoA oxidase: FOH10_11530, FOH10_16085.
* 3-Oxo-OPC8-CoA => OPC6-CoA. OPC6-CoA + Acetyl-CoA <=> CoA + 3-Oxo-OPC8-CoA (R07891, EC 2.3.1.16). Catalysed by acetyl-CoA acyltransferase: FOH10_03690, FOH10_32480, FOH10_13405, FOH10_25950.
* OPC6-CoA => trans-2-Enoyl-OPC6-CoA. OPC6-CoA + FAD <=> trans-2-Enoyl-OPC6-CoA + FADH2 (R07892, EC 1.3.3.6). Catalysed by acyl-CoA oxidase: FOH10_11530, FOH10_16085.
* 3-Oxo-OPC6-CoA => OPC4-CoA. OPC4-CoA + Acetyl-CoA <=> CoA + 3-Oxo-OPC6-CoA (R07895, EC 2.3.1.16). Catalysed by acetyl-CoA acyltransferase: FOH10_03690, FOH10_32480, FOH10_13405, FOH10_25950.
* OPC4-CoA => trans-2-Enoyl-OPC4-CoA. OPC4-CoA + FAD <=> trans-2-Enoyl-OPC4-CoA + FADH2 (R07896, EC 1.3.3.6). Catalysed by acyl-CoA oxidase: FOH10_11530, FOH10_16085.
* 3-Oxo-OPC4-CoA => (+)-7-Isojasmonic acid CoA. (+)-7-Isojasmonic acid CoA + Acetyl-CoA <=> CoA + 3-Oxo-OPC4-CoA (R07899, EC 2.3.1.16). Catalysed by acetyl-CoA acyltransferase: FOH10_03690, FOH10_32480, FOH10_13405, FOH10_25950.
